Coenzyme A biosynthesis in Photobacterium halotolerans

Class: Cofactor biosynthesis. Proteins placed by automatic annotation (unreviewed entries).

Sub-pathway: CoA from (R)-pantothenate
Step 1 of 5: pantothenate kinase (EC 2.7.1.33). Genes: coaA (KY46_21640, A0A0F5V7X2)
  (R)-pantothenate + ATP = (R)-4'-phosphopantothenate + ADP + H(+) [RHEA:16373]
Step 3 of 5: phosphopantothenoylcysteine decarboxylase (EC 4.1.1.36); phosphopantothenate--cysteine ligase (CTP) (EC 6.3.2.5). Genes: coaBC (KY46_09420, A0A0F5VD71)
  N-[(R)-4-phosphopantothenoyl]-L-cysteine + H(+) = (R)-4'-phosphopantetheine + CO2 [RHEA:16793]
  (R)-4'-phosphopantothenate + L-cysteine + CTP = N-[(R)-4-phosphopantothenoyl]-L-cysteine + CMP + diphosphate + H(+) [RHEA:19397]
Step 4 of 5: pantetheine-phosphate adenylyltransferase (EC 2.7.7.3). Genes: coaD (KY46_09385, A0A0F5VDB1)
  (R)-4'-phosphopantetheine + ATP + H(+) = 3'-dephospho-CoA + diphosphate [RHEA:19801]
Step 5 of 5: dephospho-CoA kinase (EC 2.7.1.24). Genes: coaE (KY46_10285, A0A0F5VCQ8)
  3'-dephospho-CoA + ATP = ADP + CoA + H(+) [RHEA:18245]
